Pathway: Glutathione metabolism - Providencia sp. TYF-12
KEGG pathway prov00480
Organism: Providencia sp. TYF-12 (Prokaryotes > Bacteria > Enterobacteria > Providencia)
Derived from the reference map by orthology, which does not show that the pathway is active here.
Only part of this genome's gene assignments is listed here.
Class: Metabolism > Metabolism of other amino acids

[Glutathione biosynthesis, glutamate => glutathione (module M00118, complete in this genome)]
(1) L-Glutamate => gamma-L-Glutamyl-L-cysteine. ATP + L-Glutamate + L-Cysteine <=> ADP + Orthophosphate + gamma-L-Glutamyl-L-cysteine (R00894, EC 6.3.2.2). Catalysed by glutamate---cysteine ligase: gshA (ABE954_04820).
(2) gamma-L-Glutamyl-L-cysteine => Glutathione. ATP + gamma-L-Glutamyl-L-cysteine + Glycine <=> ADP + Orthophosphate + Glutathione (R00497, EC 6.3.2.3). Catalysed by glutathione synthase: gshB (ABE954_04620).

[Further reactions]
- NADPH + Glutathione disulfide => NADP+ + Glutathione. 2 Glutathione + NADP+ <=> Glutathione disulfide + NADPH + H+ (R00115, EC 1.8.1.7). Catalysed by glutathione reductase (NADPH): gorA (ABE954_01765).
- Glutathione => Cys-Gly + L-Glutamate. Glutathione + H2O <=> Cys-Gly + L-Glutamate (R00494, EC 3.4.19.13). Catalysed by gamma-glutamyltranspeptidase / glutathione hydrolase: ggt (ABE954_03745).
- Cys-Gly => Glycine + L-Cysteine. Cys-Gly + H2O <=> L-Cysteine + Glycine (R00899, EC 3.4.11.1, 3.4.11.2, 3.4.11.23, 3.4.13.-). Catalysed by leucyl aminopeptidase: pepA (ABE954_19870); aminopeptidase N: pepN (ABE954_14755); dipeptidase D: pepD (ABE954_04735); PepB aminopeptidase: pepB (ABE954_08190).
- Glutathione + L-Amino acid => (5-L-Glutamyl)-L-amino acid + Cys-Gly. Glutathione + L-Amino acid <=> Cys-Gly + (5-L-Glutamyl)-L-amino acid (R01262, EC 2.3.2.2). Catalysed by gamma-glutamyltranspeptidase / glutathione hydrolase: ggt.
- R-S-Glutathione => R-S-Cysteinylglycine + L-Glutamate. R-S-Glutathione + H2O <=> R-S-Cysteinylglycine + L-Glutamate (R03916, EC 2.3.2.2). Catalysed by gamma-glutamyltranspeptidase / glutathione hydrolase: ggt.
- R-S-Cysteinylglycine => S-Substituted L-cysteine + Glycine. R-S-Cysteinylglycine + H2O <=> S-Substituted L-cysteine + Glycine (R04951, EC 3.4.11.1, 3.4.11.2, 3.4.11.23, 3.4.13.-). Catalysed by leucyl aminopeptidase: pepA; aminopeptidase N: pepN; dipeptidase D: pepD; PepB aminopeptidase: pepB.
- NADP+ => NADPH. Isocitrate + NADP+ <=> 2-Oxoglutarate + CO2 + NADPH + H+ (R00267, EC 1.1.1.42). Catalysed by isocitrate dehydrogenase: icd (ABE954_09515).
- NADP+ => NADPH. 6-Phospho-D-gluconate + NADP+ <=> D-Ribulose 5-phosphate + CO2 + NADPH + H+ (R01528, EC 1.1.1.44). Catalysed by 6-phosphogluconate dehydrogenase: gndA (ABE954_15680).
- NADP+ => NADPH. beta-D-Glucose 6-phosphate + NADP+ <=> D-Glucono-1,5-lactone 6-phosphate + NADPH + H+ (R02736, EC 1.1.1.363, 1.1.1.49). Catalysed by glucose-6-phosphate 1-dehydrogenase: zwf (ABE954_11915).
- L-Ornithine => Putrescine. L-Ornithine <=> Putrescine + CO2 (R00670, EC 4.1.1.17). Catalysed by ornithine decarboxylase: ABE954_02680.

[Modules complete in this genome]
- Glutathione biosynthesis, glutamate => glutathione (M00118)
